Organism: Alcanivorax hongdengensis A-11-3. Proteins placed by automatic annotation (unreviewed entries).

Sub-pathway: L-tryptophan from chorismate
Step 1 of 5: anthranilate synthase (EC 4.1.3.27). Genes: trpE (A11A3_07578, L0WES5)
  chorismate + L-glutamine = anthranilate + pyruvate + L-glutamate + H(+) [RHEA:21732]
Step 2 of 5: anthranilate phosphoribosyltransferase (EC 2.4.2.18). Genes: trpD (A11A3_14255, L0W8N7)
  N-(5-phospho-beta-D-ribosyl)anthranilate + diphosphate = 5-phospho-alpha-D-ribose 1-diphosphate + anthranilate [RHEA:11768]
Step 3 of 5: phosphoribosylanthranilate isomerase (EC 5.3.1.24). Genes: trpF (A11A3_06500, L0WD29)
  N-(5-phospho-beta-D-ribosyl)anthranilate = 1-(2-carboxyphenylamino)-1-deoxy-D-ribulose 5-phosphate [RHEA:21540]
Step 4 of 5: indole-3-glycerol-phosphate synthase (EC 4.1.1.48). Genes: trpC (A11A3_14260, L0WC74)
  1-(2-carboxyphenylamino)-1-deoxy-D-ribulose 5-phosphate + H(+) = (1S,2R)-1-C-(indol-3-yl)glycerol 3-phosphate + CO2 + H2O [RHEA:23476]
Step 5 of 5: tryptophan synthase (EC 4.2.1.20). Genes: trpA (A11A3_06510, L0WDK1), trpB (A11A3_06505, L0WFC7)
  (1S,2R)-1-C-(indol-3-yl)glycerol 3-phosphate + L-serine = D-glyceraldehyde 3-phosphate + L-tryptophan + H2O [RHEA:10532]

Pathway: L-tryptophan biosynthesis (amino-acid biosynthesis) in Alcanivorax hongdengensis A-11-3.
